Glutathione metabolism - Olleya sp. Bg11-27
KEGG pathway oll00480
Organism: Olleya sp. Bg11-27 (Prokaryotes > Bacteria > Bacteroidota > Olleya)
Genes are placed on KEGG's reference pathway by orthology. The organism may not use every step.
Class: Metabolism > Metabolism of other amino acids

Reactions:
Glutathione => Glutathione disulfide. Hydrogen peroxide + 2 Glutathione <=> Glutathione disulfide + 2 H2O (R00274, EC 1.11.1.9). Catalysed by glutathione peroxidase: CW732_10090.
Glutathione => Cys-Gly + L-Glutamate. Glutathione + H2O <=> Cys-Gly + L-Glutamate (R00494, EC 3.4.19.13). Catalysed by gamma-glutamyltranspeptidase / glutathione hydrolase: ggt (CW732_15550).
Cys-Gly => Glycine + L-Cysteine. Cys-Gly + H2O <=> L-Cysteine + Glycine (R00899, EC 3.4.11.2, 3.4.13.-). Catalysed by aminopeptidase N: CW732_15720; dipeptidase D: CW732_17250.
Glutathione + L-Amino acid => (5-L-Glutamyl)-L-amino acid + Cys-Gly. Glutathione + L-Amino acid <=> Cys-Gly + (5-L-Glutamyl)-L-amino acid (R01262, EC 2.3.2.2). Catalysed by gamma-glutamyltranspeptidase / glutathione hydrolase: ggt.
R-S-Glutathione => R-S-Cysteinylglycine + L-Glutamate. R-S-Glutathione + H2O <=> R-S-Cysteinylglycine + L-Glutamate (R03916, EC 2.3.2.2). Catalysed by gamma-glutamyltranspeptidase / glutathione hydrolase: ggt.
R-S-Cysteinylglycine => S-Substituted L-cysteine + Glycine. R-S-Cysteinylglycine + H2O <=> S-Substituted L-cysteine + Glycine (R04951, EC 3.4.11.2, 3.4.13.-). Catalysed by aminopeptidase N: CW732_15720; dipeptidase D: CW732_17250.
NADP+ => NADPH. Isocitrate + NADP+ <=> 2-Oxoglutarate + CO2 + NADPH + H+ (R00267, EC 1.1.1.42). Catalysed by isocitrate dehydrogenase: CW732_09800.
NADP+ => NADPH. 6-Phospho-D-gluconate + NADP+ <=> D-Ribulose 5-phosphate + CO2 + NADPH + H+ (R01528, EC 1.1.1.44). Catalysed by 6-phosphogluconate dehydrogenase: CW732_00370.
Putrescine => Spermidine. S-Adenosylmethioninamine + Putrescine <=> 5'-Methylthioadenosine + Spermidine (R01920, EC 2.5.1.16). Catalysed by spermidine synthase: CW732_14200.
Cadaverine => Aminopropylcadaverine. S-Adenosylmethioninamine + Cadaverine <=> 5'-Methylthioadenosine + Aminopropylcadaverine (R08359, EC 2.5.1.16). Catalysed by spermidine synthase: CW732_14200.
